A KEGG organism pathway
Organism: Muntiacus reevesi (Reeves' muntjac) (Eukaryotes > Animals > Mammals > Artiodactyla)
Derived from the reference map by orthology, which does not show that the pathway is active here.

Reaction sequence 1
Step 1: UDP-N-acetyl-alpha-D-glucosamine => N-Acetyl-D-mannosamine. UDP-N-acetyl-alpha-D-glucosamine + H2O <=> N-Acetyl-D-mannosamine + UDP (R00414, EC 3.2.1.183). Catalysed by bifunctional UDP-N-acetylglucosamine 2-epimerase / N-acetylmannosamine kinase: GNE (136148295).
Step 2: N-Acetyl-D-mannosamine => N-Acetyl-D-mannosamine 6-phosphate. ATP + N-Acetyl-D-mannosamine <=> ADP + N-Acetyl-D-mannosamine 6-phosphate (R02705, EC 2.7.1.60). Catalysed by bifunctional UDP-N-acetylglucosamine 2-epimerase / N-acetylmannosamine kinase: GNE.
Step 3: N-Acetyl-D-mannosamine 6-phosphate <=> N-Acetylneuraminate 9-phosphate. N-Acetylneuraminate 9-phosphate + Orthophosphate <=> N-Acetyl-D-mannosamine 6-phosphate + Phosphoenolpyruvate + H2O (R04435, EC 2.5.1.56, 2.5.1.57). Catalysed by sialic acid synthase: NANS (136148472).
Step 4: N-Acetylneuraminate 9-phosphate => N-Acetylneuraminate. N-Acetylneuraminate 9-phosphate + H2O <=> N-Acetylneuraminate + Orthophosphate (R01805, EC 3.1.3.29). Catalysed by N-acylneuraminate-9-phosphatase: NANP (136159103).
Step 5: N-Acetylneuraminate <=> CMP-N-acetylneuraminate. CTP + N-Acetylneuraminate <=> Diphosphate + CMP-N-acetylneuraminate (R01117, EC 2.7.7.43). Catalysed by N-acylneuraminate/3-deoxy-D-glycero-D-galacto-nononate cytidylyltransferase: CMAS (136171653).
Step 6: CMP-N-acetylneuraminate => CMP-N-glycoloylneuraminate. CMP-N-acetylneuraminate + 2 Ferrocytochrome b5 + Oxygen + 2 H+ <=> CMP-N-glycoloylneuraminate + 2 Ferricytochrome b5 + H2O (R01115, EC 1.14.18.2). Catalysed by CMP-N-acetylneuraminate monooxygenase: 136151236.

Reaction sequence 2
Step 1: GDP-mannose => GDP-4-dehydro-6-deoxy-D-mannose. GDP-mannose <=> GDP-4-dehydro-6-deoxy-D-mannose + H2O (R00888, EC 4.2.1.47). Catalysed by GDPmannose 4,6-dehydratase: GMDS (136151531).
Step 2: GDP-4-dehydro-6-deoxy-D-mannose => GDP-L-fucose. GDP-L-fucose + NADP+ <=> GDP-4-dehydro-6-deoxy-D-mannose + NADPH + H+ (R05692, EC 1.1.1.271). Catalysed by GDP-L-fucose synthase: GFUS (136145252).

Further reactions
* UDP-glucose => UDP-glucuronate. UDP-glucose + H2O + 2 NAD+ <=> UDP-glucuronate + 2 NADH + 2 H+ (R00286, EC 1.1.1.22). Catalysed by UDPglucose 6-dehydrogenase: UGDH (136148036).
* dTDP-glucose => dTDP-4-oxo-6-deoxy-D-glucose. dTDP-glucose <=> dTDP-4-oxo-6-deoxy-D-glucose + H2O (R06513, EC 4.2.1.46). Catalysed by dTDP-glucose 4,6-dehydratase: TGDS (136144249).
* D-Mannose 6-phosphate => 3-Deoxy-D-glycero-D-galacto-non-2-ulopyranosonate 9-phosphate. Phosphoenolpyruvate + D-Mannose 6-phosphate + H2O <=> 3-Deoxy-D-glycero-D-galacto-non-2-ulopyranosonate 9-phosphate + Orthophosphate (R11439, EC 2.5.1.132). Catalysed by sialic acid synthase: NANS.
* 3-Deoxy-D-glycero-D-galacto-non-2-ulopyranosonate => CMP-3-deoxy-D-glycero-D-galacto-non-2-ulopyranosonate. CTP + 3-Deoxy-D-glycero-D-galacto-non-2-ulopyranosonate <=> Diphosphate + CMP-3-deoxy-D-glycero-D-galacto-non-2-ulopyranosonate (R11441, EC 2.7.7.92). Catalysed by N-acylneuraminate/3-deoxy-D-glycero-D-galacto-nononate cytidylyltransferase: CMAS.
* D-Mannose 1-phosphate <=> GDP-mannose. GTP + D-Mannose 1-phosphate <=> Diphosphate + GDP-mannose (R00885, EC 2.7.7.13). Catalysed by mannose-1-phosphate guanylyltransferase: GMPPA (136164886), GMPPB (136166825).
* Ferrocytochrome b5 + N-Acetylneuraminate => Ferricytochrome b5 + N-Glycoloyl-neuraminate. N-Acetylneuraminate + 2 Ferrocytochrome b5 + Oxygen + 2 H+ <=> N-Glycoloyl-neuraminate + 2 Ferricytochrome b5 + H2O (R01803, EC 1.14.18.2). Catalysed by CMP-N-acetylneuraminate monooxygenase: 136151236.
* N-Glycoloyl-neuraminate <=> CMP-N-glycoloylneuraminate. CTP + N-Glycoloyl-neuraminate <=> Diphosphate + CMP-N-glycoloylneuraminate (R04215, EC 2.7.7.43). Catalysed by N-acylneuraminate/3-deoxy-D-glycero-D-galacto-nononate cytidylyltransferase: CMAS.
* Ferricytochrome b5 => Ferrocytochrome b5. NADH + 2 Ferricytochrome b5 <=> NAD+ + 2 Ferrocytochrome b5 + H+ (R00100, EC 1.6.2.2). Catalysed by cytochrome-b5 reductase: CYB5R5 (136151350), CYB5R4 (136163369), CYB5R1 (136168645), CYB5R2 (136174361), CYB5R3 (136174817).
* N-Acetylneuraminate => N-Acetyl-D-mannosamine. N-Acetylneuraminate <=> N-Acetyl-D-mannosamine + Pyruvate (R01811, EC 4.1.3.3). Catalysed by N-acetylneuraminate lyase: NPL (136168551).
* D-Glucose 1-phosphate <=> UDP-glucose. UTP + D-Glucose 1-phosphate <=> Diphosphate + UDP-glucose (R00289, EC 2.7.7.9). Catalysed by UTP--glucose-1-phosphate uridylyltransferase: UGP2 (136164296).
* N-Acetyl-alpha-D-glucosamine 1-phosphate => UDP-N-acetyl-alpha-D-glucosamine. UTP + N-Acetyl-alpha-D-glucosamine 1-phosphate <=> Diphosphate + UDP-N-acetyl-alpha-D-glucosamine (R00416, EC 2.7.7.23). Catalysed by UDP-N-acetylglucosamine/UDP-N-acetylgalactosamine diphosphorylase: UAP1L1 (136163598), UAP1 (136176404).

Name of this pathway: O-Antigen nucleotide sugar biosynthesis - Muntiacus reevesi (Reeves' muntjac)
KEGG pathway mree00541
Class: Metabolism > Glycan biosynthesis and metabolism

Modules complete in this genome
* CMP-Neu5Ac/Neu5Gc biosynthesis, animals, UDP-GlcNAc => CMP-Neu5Ac => CMP-Neu5Gc (M00955)
* GDP-L-Fuc biosynthesis, GDP-Man => GDP-L-Fuc (M01016)
